Organism: Homo sapiens
Evidence: text mining, prediction, high-throughput screens or automatic expansion of pathway diagrams; not curated as such by hand

Text-mined or predicted regulation:
1. E2F4 (Transcription factor E2F4) regulates transcription of [this gene product] [ENCODE-proximal, HTRIdb, PAZAR, DoRothEA confidence D; PMID 17531812]
2. Transcription factors without a cited paper, each regulates transcription of [this gene product]: AR, CEBPA, CTCF, ETS1, FOS, FOXA1, SOX2, STAT1 [PAZAR, DoRothEA confidence D]; ATF4, EPAS1, IRF9, ZBTB11, ZNF318 [ReMap, DoRothEA confidence D]; BDP1, CEBPB, EP300, GTF2B, HSF1, POLR3A, TBP, YY1 [ENCODE-proximal]; HNF4A [ENCODE-proximal, HOCOMOCO, PAZAR, DoRothEA confidence C]

Target: KNL1
Identifier: Q8NG31
Protein name: Outer kinetochore KNL1 complex subunit KNL1